Organism: Microbacterium marinum. Proteins placed by automatic annotation (unreviewed entries).

Member: glycerol-3-phosphate dehydrogenase [NAD(P)(+)] (EC 1.1.1.94); glycerol-3-phosphate dehydrogenase (NAD(+)) (EC 1.1.1.8). Genes: gpsA (BKA24_001871, A0A7W7FIJ8)
  sn-glycerol 3-phosphate + NAD(+) = dihydroxyacetone phosphate + NADH + H(+) [RHEA:11092]
  sn-glycerol 3-phosphate + NADP(+) = dihydroxyacetone phosphate + NADPH + H(+) [RHEA:11096]

Pathway: glycerophospholipid metabolism (membrane lipid metabolism) in Microbacterium marinum.
